Organism: Weissella cibaria. Proteins placed by automatic annotation (unreviewed entries).

Member: galactokinase (EC 2.7.1.6). Genes: galK (QX99_00688, A0A0D1M6P9)
  alpha-D-galactose + ATP = alpha-D-galactose 1-phosphate + ADP + H(+) [RHEA:13553]
Member: UDP-glucose--hexose-1-phosphate uridylyltransferase (EC 2.7.7.12). Genes: galT (QX99_00687, A0A0D1M0Q8)
  alpha-D-galactose 1-phosphate + UDP-alpha-D-glucose = alpha-D-glucose 1-phosphate + UDP-alpha-D-galactose [RHEA:13989]
Member: UDP-glucose 4-epimerase (EC 5.1.3.2). Genes: galE (QX99_02183, A0A0D1LZR6)
  UDP-alpha-D-glucose = UDP-alpha-D-galactose [RHEA:22168]

Pathway: galactose metabolism (carbohydrate metabolism) in Weissella cibaria.
